# Cytoskeleton organisation > microfilament network > actin polymerisation > SCAR/WAVE ARP2/3-activating complex > component NAP1

Organism: Brachypodium distachyon
Source: MapMan bin assignment (PLAZA 5.0)

Genes assigned to this bin (1):
- LOC100834124 (probable protein NAP1)

Identifier: 20.2.2.2.2
Parent bin: Cytoskeleton organisation > microfilament network > actin polymerisation > SCAR/WAVE ARP2/3-activating complex
